Citrate cycle (TCA cycle) in unclassified ML615J-28 Tenericutes (metagenomic species pangenome msp_1929)
Subsystem of Gut microbiome atlas model msp_1929, a genome-scale metabolic model of unclassified ML615J-28 Tenericutes (metagenomic species pangenome msp_1929). It holds 5 reactions.
The model file names no subsystems; reactions are grouped by the subsystem or pathway that their identifiers have in BiGG, VMH, KEGG or MetaCyc, so a group may be only a fragment of its pathway.

1. (S)-malate:NAD+ oxidoreductase, EC 1.1.1.37
   NAD + L-Malate <=> NADH + Oxaloacetate + H+  (cytosol)

2. Pyruvate:carbon-dioxide ligase (ADP-forming), EC 6.4.1.1
   ATP + Pyruvate + H2CO3 <=> ADP + Phosphate + Oxaloacetate + H+  (cytosol)

3. Succinate:CoA ligase (ADP-forming), EC 6.2.1.4, 6.2.1.5
   ATP + CoA + Succinate <=> ADP + Phosphate + Succinyl-CoA  (cytosol)

4. Succinate:ubiquinone oxidoreductase, EC 1.3.5.1
   Succinate + Q <=> Fumarate + QH2  (cytosol)

5. 2-oxoglutarate:ferredoxin oxidoreductase (decarboxylating), EC 1.2.7.3
   CoA + 2-Oxoglutarate + 2 Oxidizedferredoxin => CO2 + 2 H+ + Succinyl-CoA + 2 Reducedferredoxin  (cytosol)